N(7)-methylguanine-tRNA biosynthesis in Jannaschia pohangensis

Class: tRNA modification. Proteins placed by automatic annotation (unreviewed entries).

Member: tRNA (guanine(46)-N(7))-methyltransferase (EC 2.1.1.33). Genes: trmB (SAMN04488095_1404, A0A1I3JRK6)
  guanosine(46) in tRNA + S-adenosyl-L-methionine = N(7)-methylguanosine(46) in tRNA + S-adenosyl-L-homocysteine [RHEA:42708]
